# Vesicle trafficking > ER export trafficking > protein cargo receptor activities > P24 GPI-anchor protein cargo receptor complex

Organism: Trifolium pratense
Source: MapMan bin assignment (PLAZA 5.0)

Vesicle trafficking > ER export trafficking > protein cargo receptor activities > P24 GPI-anchor protein cargo receptor complex > component p24-beta (4):
TPR.G24120, TPR.G15062, TPR.G19112, TPR.G26115

Vesicle trafficking > ER export trafficking > protein cargo receptor activities > P24 GPI-anchor protein cargo receptor complex > component p24-delta (13):
- TPR.G16252
- TPR.G19932
- TPR.G19943
- TPR.G19946
- TPR.G19952
- TPR.G2116
- TPR.G24560
- TPR.G24679
- TPR.G25604
- TPR.G34050
- TPR.G7103
- TPR.G8797
- TPR.G9105

Identifier: 22.1.2.1
Parent bin: Vesicle trafficking > ER export trafficking > protein cargo receptor activities
Child terms with annotated genes: Vesicle trafficking > ER export trafficking > protein cargo receptor activities > P24 GPI-anchor protein cargo receptor complex > component p24-beta (4); Vesicle trafficking > ER export trafficking > protein cargo receptor activities > P24 GPI-anchor protein cargo receptor complex > component p24-delta (13)
